Pathway: MicroRNAs in cancer - Microcebus murinus (gray mouse lemur)
KEGG pathway mmur05206
Organism: Microcebus murinus (gray mouse lemur) (Eukaryotes > Animals > Mammals > Primates)
Projected from a reference pathway through KEGG orthologs, so not all of it need apply to this organism.
Class: Human Diseases > Cancer: overview

[Genes]
WNT3 (105863673): proto-oncogene Wnt-3 [K00312]
HMOX1 (105883699): heme oxygenase 1 [K00510; EC 1.14.14.18]
DNMT1 (105885601): DNA (cytosine-5)-methyltransferase 1 isoform X1 [K00558; EC 2.1.1.37]
PIK3CA (105855821): phosphatidylinositol 4,5-bisphosphate 3-kinase catalytic subunit alpha isoform isoform X1 [K00922; EC 2.7.1.153]
PIK3CB (105862660): phosphatidylinositol 4,5-bisphosphate 3-kinase catalytic subunit beta isoform isoform X1 [K00922; EC 2.7.1.153]
PIK3CD (105886063): phosphatidylinositol 4,5-bisphosphate 3-kinase catalytic subunit delta isoform isoform X1 [K00922; EC 2.7.1.153]
105857697: tensin-1-like isoform X1 [K01110; EC 3.1.3.16, 3.1.3.48, 3.1.3.67]
PTEN (105870314): phosphatidylinositol 3,4,5-trisphosphate 3-phosphatase and dual-specificity protein phosphatase PTEN isoform X1 [K01110; EC 3.1.3.16, 3.1.3.48, 3.1.3.67]
PLCG1 (105865830): 1-phosphatidylinositol 4,5-bisphosphate phosphodiesterase gamma-1 isoform X1 [K01116; EC 3.1.4.11]
PLAU (105868905): urokinase-type plasminogen activator [K01348; EC 3.4.21.73]
MMP9 (105859286): matrix metalloproteinase-9 [K01403; EC 3.4.24.35]
GLS2 (105865452): glutaminase liver isoform, mitochondrial isoform X1 [K01425; EC 3.5.1.2]
105873883: glutaminase [K01425; EC 3.5.1.2]
GLS (105877907): glutaminase kidney isoform, mitochondrial isoform X1 [K01425; EC 3.5.1.2]
APC2 (105860762): adenomatous polyposis coli protein 2 isoform X1 [K02085]
APC (105870856): adenomatous polyposis coli protein isoform X1 [K02085]
CDK6 (105879410): cyclin-dependent kinase 6 [K02091; EC 2.7.11.22]
BCL2 (105876728): apoptosis regulator Bcl-2 [K02161]
105864652: bcl-2-like protein 2 [K02163]
105880624: caspase 3 [K02187; EC 3.4.22.56]
CASP3 (105882502): caspase-3 isoform X2 [K02187; EC 3.4.22.56]
FZD3 (105877164): LOW QUALITY PROTEIN: frizzled-3 [K02329]
105863822: myeloid leukemia cell differntiation protein MCL-1 [K02539]
MCL1 (105872991): myeloid leukemia cell differntiation protein MCL-1 [K02539]
NFKB1 (105874819): nuclear factor NF-kappa-B p105 subunit isoform X1 [K02580]
NOTCH1 (105880779): neurogenic locus notch homolog protein 1 [K02599]
PIK3R2 (105855026): phosphatidylinositol 3-kinase regulatory subunit beta [K02649]
PIK3R3 (105877483): phosphatidylinositol 3-kinase regulatory subunit gamma isoform X1 [K02649]
PIK3R1 (105881219): phosphatidylinositol 3-kinase regulatory subunit alpha isoform X1 [K02649]
PRKCA (105861618): protein kinase C alpha type isoform X1 [K02677; EC 2.7.11.13]
HRAS (105874032): GTPase HRas [K02833]
SOS2 (105867678): son of sevenless homolog 2 [K03099]
SOS1 (105884529): son of sevenless homolog 1 [K03099]
PDGFA (105868355): platelet-derived growth factor subunit A isoform X1 [K04359]
EGFR (105877217): epidermal growth factor receptor isoform X1 [K04361; EC 2.7.10.1]
PDGFRA (105867837): LOW QUALITY PROTEIN: platelet-derived growth factor receptor alpha [K04363; EC 2.7.10.1]
GRB2 (105878936): growth factor receptor-bound protein 2 [K04364]
RAF1 (105882676): RAF proto-oncogene serine/threonine-protein kinase isoform X1 [K04366; EC 2.7.11.1]
MAP2K1 (105868083): dual specificity mitogen-activated protein kinase kinase 1 [K04368; EC 2.7.12.2]
MAP2K2 (105873938): dual specificity mitogen-activated protein kinase kinase 2 [K04369; EC 2.7.12.2]
MAPK6 (105870697): mitogen-activated protein kinase 1/3 [K04371; EC 2.7.11.24]
MAPK3 (105871124): mitogen-activated protein kinase 3 [K04371; EC 2.7.11.24]
MAPK1 (105877796): mitogen-activated protein kinase 1 [K04371; EC 2.7.11.24]
MYC (105882748): myc proto-oncogene protein isoform X1 [K04377]
STMN1 (105863430): stathmin [K04381]
CRK (105857910): adapter molecule crk isoform X1 [K04438]
CRKL (105877776): crk-like protein [K04438]
RPS6KA5 (105876284): ribosomal protein S6 kinase alpha-5 isoform X1 [K04445; EC 2.7.11.1]
TP53 (105877486): cellular tumor antigen p53 [K04451]
MAPK7 (105862003): mitogen-activated protein kinase 7 [K04464; EC 2.7.11.24]
EP300 (105858560): histone acetyltransferase p300 [K04498; EC 2.3.1.48]
CREBBP (105859673): CREB-binding protein isoform X1 [K04498; EC 2.3.1.48]
CCND1 (105867511): G1/S-specific cyclin-D1 [K04503]
RHOA (105874961): transforming protein RhoA [K04513]
105881031: transforming protein RhoA-like isoform X1 [K04513]
ROCK1 (105860971): rho-associated protein kinase 1 isoform X1 [K04514; EC 2.7.11.39]
BMPR2 (105856941): bone morphogenetic protein receptor type-2 [K04671; EC 2.7.11.30]
STAT3 (105859419): signal transducer and activator of transcription 3 isoform X1 [K04692]
SOCS1 (105882429): suppressor of cytokine signaling 1 [K04694]
PIM1 (105861436): proto-oncogene serine/threonine-protein kinase Pim-1 [K04702; EC 2.7.11.1]
ATM (105876116): LOW QUALITY PROTEIN: serine-protein kinase ATM [K04728; EC 2.7.11.1]
ERBB2 (105872099): receptor tyrosine-protein kinase erbB-2 [K05083; EC 2.7.10.1]
ERBB3 (105865027): receptor tyrosine-protein kinase erbB-3 [K05084; EC 2.7.10.1]
PDGFRB (105858450): platelet-derived growth factor receptor beta [K05089; EC 2.7.10.1]
FGFR3 (105856032): fibroblast growth factor receptor 3 isoform X1 [K05094; EC 2.7.10.1]
MET (105869368): hepatocyte growth factor receptor isoform X1 [K05099; EC 2.7.10.1]
VEGFA (105875869): vascular endothelial growth factor A [K05448]
EFNA2 (105860779): ephrin-A2 isoform X1 [K05462]
EFNA1 (105873179): ephrin-A1 [K05462]
EFNA3 (105873186): ephrin-A3 isoform X1 [K05462]
EFNA4 (105873187): ephrin-A4 [K05462]
EFNA5 (105885349): ephrin-A5 [K05462]
ABCB1 (105879365): multidrug resistance protein 1 [K05658; EC 7.6.2.2]
ABCC1 (105885339): multidrug resistance-associated protein 1 isoform X1 [K05665; EC 7.6.2.3]
PAK4 (105876802): serine/threonine-protein kinase PAK 4 isoform X1 [K05734; EC 2.7.11.1]
RDX (105876134): radixin [K05762]
PLCG2 (105859475): 1-phosphatidylinositol 4,5-bisphosphate phosphodiesterase gamma-2 [K05859; EC 3.1.4.11]
CDC25B (105866002): M-phase inducer phosphatase 2 [K05866; EC 3.1.3.48]
CDC25C (105862589): M-phase inducer phosphatase 3 isoform X1 [K05867; EC 3.1.3.48]
HDAC2 (105864982): LOW QUALITY PROTEIN: histone deacetylase 2 [K06067; EC 3.5.1.98]
HDAC1 (105871810): histone deacetylase 1 isoform X1 [K06067; EC 3.5.1.98]
TNXB (105858141): tenascin-X isoform X1 [K06252]
TNR (105871632): tenascin-R isoform X1 [K06252]
TNN (105871637): tenascin-N [K06252]
TNC (105873676): tenascin isoform X1 [K06252]
CD44 (105866198): CD44 antigen [K06256]
SHC1 (105873192): SHC-transforming protein 1 isoform X1 [K06279]
ITGA5 (105871251): integrin alpha-5 [K06484]
ITGB3 (105863671): integrin beta-3 [K06493]
ABL1 (105865709): tyrosine-protein kinase ABL1 isoform X1 [K06619; EC 2.7.10.2]
E2F3 (105865199): transcription factor E2F3 isoform X1 [K06620]
105874194: cyclin-dependent kinase inhibitor 2A [K06621]
CDKN1B (105876702): cyclin-dependent kinase inhibitor 1B [K06624]
CDKN1A (105861439): cyclin-dependent kinase inhibitor 1 [K06625]
CCNE2 (105875662): G1/S-specific cyclin-E2 isoform X1 [K06626]
CCNE1 (105877006): G1/S-specific cyclin-E1 [K06626]
MDM2 (105884627): LOW QUALITY PROTEIN: E3 ubiquitin-protein ligase Mdm2 [K06643; EC 2.3.2.27]
CDC25A (105874913): M-phase inducer phosphatase 1 isoform X1 [K06645; EC 3.1.3.48]
IRS2 (105864251): insulin receptor substrate 2 isoform X1 [K07187]
MTOR (105886039): serine/threonine-protein kinase mTOR isoform X1 [K07203; EC 2.7.11.1]
RPTOR (105884979): LOW QUALITY PROTEIN: regulatory-associated protein of mTOR [K07204]
IKBKB (105878144): inhibitor of nuclear factor kappa-B kinase subunit beta isoform X1 [K07209; EC 2.7.11.10]
CYP1B1 (105884508): cytochrome P450 family 1 subfamily B1 [K07410; EC 1.14.14.1]
105864362: vitamin D3 24-hydroxylase [K07436; EC 1.14.15.16]
CYP24A1 (105869419): vitamin D3 24-hydroxylase [K07436; EC 1.14.15.16]
VIM (105865304): vimentin [K07606]
KRAS (105857286): GTPase KRas isoform X1 [K07827]
NRAS (105878710): GTPase NRas [K07828]
MMP16 (105876562): matrix metalloproteinase-16 (membrane-inserted) [K07996; EC 3.4.24.-]
EZR (105868598): ezrin isoform X1 [K08007]
DDIT4 (105870168): DNA damage-inducible transcript 4 protein [K08270]
ST14 (105881596): suppressor of tumorigenicity protein 14 [K08670; EC 3.4.21.109]
HMGA2 (105880976): high mobility group AT-hook protein 2 [K09283]
HOXD10 (105865082): homrobox protein Hox-D10 [K09295]
ZEB1 (105884773): zinc finger homeobox protein 1 [K09299]
E2F2 (105863547): transcription factor E2F2 isoform X1 [K09389]
RASSF1 (105875006): ras association domain-containing protein 1 isoform X3 [K09850]
MDM4 (105868431): protein Mdm4 [K10127]
SERPINB5 (105876725): serpin B5 [K10139]
CCNG1 (105864845): cyclin G1 [K10145]
TP63 (105860442): tumor protein p63 [K10149]
CCND2 (105881459): G1/S-specific cyclin-D2 [K10151]
TPM1 (105868097): tropomyosin alpha-1 chain isoform X1 [K10373]
UBE2I (105859622): SUMO-conjugating enzyme UBC9 [K10577]
BRCA1 (105859393): breast cancer type 1 susceptibility protein [K10605; EC 2.3.2.27]
HDAC4 (105866364): LOW QUALITY PROTEIN: histone deacetylase 4 [K11406; EC 3.5.1.98]
HDAC5 (105883538): histone deacetylase 5 isoform X1 [K11406; EC 3.5.1.98]
SIRT1 (105870235): NAD-dependent protein deacetylase sirtuin-1 isoform X1 [K11411; EC 2.3.1.286]
EZH2 (105873325): histone-lysine N-methyltransferase EZH2 isoform X1 [K11430; EC 2.1.1.356]
BMI1 (105872911): polycomb group RING finger protein 4 [K11459]
DICER1 (105866175): endoribonuclease Dicer [K11592; EC 3.1.26.-]
PTGS2 (105855505): prostaglandin G/H synthase 2 isoform X1 [K11987; EC 1.14.99.1]
TRIM71 (105873907): tripartite motif-containing protein 71 [K12035; EC 2.3.2.27]
MARCKS (105864974): myristoylated alanine-rich C-kinase substrate [K12561]
HNRNPK (105879507): heterogeneous nuclear ribonucleoprotein K [K12886]
TGFB2 (105868760): transforming growth factor beta-2 isoform X1 [K13376]
105879450: high affinity cationic amino acid transporter 1-like [K13863]
BAK1 (105861442): bcl-2 homologous antagonist/killer isoform X1 [K14021]
SLC45A3 (105868825): solute carrier family 45, member 3 [K15379]
IRS1 (105862871): insulin receptor substrate 1 [K16172]
BCL2L11 (105859170): bcl-2-like protein 11 isoform X1 [K16341]
THBS1 (105872421): thrombospondin-1 [K16857]
PDCD4 (105874964): programmed cell death protein 4 [K16865]
TIMP3 (105875634): metalloproteinase inhibitor 3 [K16866]
SPRY2 (105882981): protein sprouty homolog 2 [K17383]
PDGFB (105858625): platelet-derived growth factor subunit B isoform X1 [K17386]
KIF23 (105873416): kinesin-like protein KIF23 isoform X1 [K17387]
CDCA5 (105878504): sororin isoform X1 [K17390]
IGF2BP1 (105885071): insulin-like growth factor 2 mRNA-binding protein 1 [K17391]
DNMT3A (105884355): DNA (cytosine-5)-methyltransferase 3A isoform X1 [K17398; EC 2.1.1.37]
ZFPM2 (105882136): zinc finger protein ZFPM2 [K17442]
SHC4 (105870730): SHC-transforming protein 4 isoform X1 [K17449]
E2F1 (105866012): transcription factor E2F1 [K17454]
BMF (105872429): Bcl-2-modifying factor [K17460]
RECK (105874290): reversion-inducing-cysteine-rich protein with kazal motifs [K17461]
PRKCE (105866526): protein kinase C epsilon type isoform X1 [K18050; EC 2.7.11.13]
PRKCB (105879718): protein kinase C beta type isoform X1 [K19662; EC 2.7.11.13]
PRKCG (105874723): protein kinase C gamma type [K19663; EC 2.7.11.13]
NOTCH2 (105869800): neurogenic locus notch homolog protein 2 [K20994]
NOTCH3 (105867903): LOW QUALITY PROTEIN: neurogenic locus notch homolog protein 3 [K20995]
NOTCH4 (105858142): neurogenic locus notch homolog protein 4 isoform X1 [K20996]
FSCN1 (105868326): fascin [K23551]
ZEB2 (105860212): zinc finger homeobox protein 2 [K23560]
SOX4 (105865233): transcription factor SOX4 (SOX group C) [K23581]
FOXP1 (105883880): forkhead box protein P1 [K23582]
